Pathway: Lipopolysaccharide biosynthesis - Lysobacter arenosi
KEGG pathway lare00540
Organism: Lysobacter arenosi (Prokaryotes > Bacteria > other Gammaproteobacteria > Lysobacter)
The steps and any description are KEGG's general ones. This genome's genes are matched to them by orthology.
Only part of this genome's gene assignments is listed here.
Class: Metabolism > Glycan biosynthesis and metabolism

KDO2-lipid A biosynthesis, Raetz pathway, LpxL-LpxM type (module M00060, partly present)
1. UDP-N-acetyl-alpha-D-glucosamine => UDP-3-O-(3-hydroxytetradecanoyl)-N-acetylglucosamine. (3R)-3-Hydroxytetradecanoyl-[acyl-carrier protein] + UDP-N-acetyl-alpha-D-glucosamine <=> Acyl-carrier protein + UDP-3-O-(3-hydroxytetradecanoyl)-N-acetylglucosamine (R04567, EC 2.3.1.129). Catalysed by UDP-N-acetylglucosamine acyltransferase: lpxA (HIV01_007515).
2. UDP-3-O-(3-hydroxytetradecanoyl)-N-acetylglucosamine => UDP-3-O-(3-hydroxytetradecanoyl)-D-glucosamine. UDP-3-O-(3-hydroxytetradecanoyl)-N-acetylglucosamine + H2O <=> UDP-3-O-(3-hydroxytetradecanoyl)-D-glucosamine + Acetate (R04587, EC 3.5.1.108). Catalysed by UDP-3-O-[3-hydroxymyristoyl] N-acetylglucosamine deacetylase: HIV01_009855.
3. UDP-3-O-(3-hydroxytetradecanoyl)-D-glucosamine => UDP-2,3-bis(3-hydroxytetradecanoyl)glucosamine. UDP-3-O-(3-hydroxytetradecanoyl)-D-glucosamine + (3R)-3-Hydroxytetradecanoyl-[acyl-carrier protein] <=> UDP-2,3-bis(3-hydroxytetradecanoyl)glucosamine + Acyl-carrier protein (R04550, EC 2.3.1.191). Catalysed by UDP-3-O-[3-hydroxymyristoyl] glucosamine N-acyltransferase: lpxD (HIV01_007505).
4. UDP-2,3-bis(3-hydroxytetradecanoyl)glucosamine => Lipid X. UDP-2,3-bis(3-hydroxytetradecanoyl)glucosamine + H2O <=> UMP + Lipid X (R04549, EC 3.6.1.54). Catalysed by UDP-2,3-diacylglucosamine hydrolase: lpxH (HIV01_008460).
5. UDP-2,3-bis(3-hydroxytetradecanoyl)glucosamine + Lipid X => Lipid A disaccharide. UDP-2,3-bis(3-hydroxytetradecanoyl)glucosamine + Lipid X <=> UDP + Lipid A disaccharide (R04606, EC 2.4.1.182). Catalysed by lipid-A-disaccharide synthase: lpxB (HIV01_007520).
6. Lipid A disaccharide => 2,3,2'3'-Tetrakis(3-hydroxytetradecanoyl)-D-glucosaminyl-1,6-beta-D-glucosamine 1,4'-bisphosphate. ATP + Lipid A disaccharide <=> ADP + 2,3,2'3'-Tetrakis(3-hydroxytetradecanoyl)-D-glucosaminyl-1,6-beta-D-glucosamine 1,4'-bisphosphate (R04657, EC 2.7.1.130). Catalysed by tetraacyldisaccharide 4'-kinase: HIV01_006105.
7. 2,3,2'3'-Tetrakis(3-hydroxytetradecanoyl)-D-glucosaminyl-1,6-beta-D-glucosamine 1,4'-bisphosphate => 3-Deoxy-D-manno-octulosonyl-lipid IV(A). 2,3,2'3'-Tetrakis(3-hydroxytetradecanoyl)-D-glucosaminyl-1,6-beta-D-glucosamine 1,4'-bisphosphate + CMP-3-deoxy-D-manno-octulosonate <=> 3-Deoxy-D-manno-octulosonyl-lipid IV(A) + CMP (R04658, EC 2.4.99.12). Catalysed by 3-deoxy-D-manno-octulosonic-acid transferase: waaA (HIV01_016790).
8. 3-Deoxy-D-manno-octulosonyl-lipid IV(A) => KDO2-lipid IVA. 3-Deoxy-D-manno-octulosonyl-lipid IV(A) + CMP-3-deoxy-D-manno-octulosonate <=> KDO2-lipid IVA + CMP (R05074, EC 2.4.99.13). Catalysed by 3-deoxy-D-manno-octulosonic-acid transferase: waaA.
9. KDO2-lipid IVA => Lauroyl-KDO2-lipid IV(A). Dodecanoyl-[acyl-carrier protein] + KDO2-lipid IVA <=> Lauroyl-KDO2-lipid IV(A) + Acyl-carrier protein (R05146, EC 2.3.1.241). Catalysed by Kdo2-lipid IVA lauroyltransferase/acyltransferase: HIV01_012415, lpxL (HIV01_016785).
10. Lauroyl-KDO2-lipid IV(A) => KDO2-lipid A. Reaction R05075.

Further reactions
- 1-Dephospho-KDO2-lipid A => 1-PEtN-KDO2-lipid A. Phosphatidylethanolamine + 1-Dephospho-KDO2-lipid A <=> Diacylglycerol + 1-PEtN-KDO2-lipid A (R12202, EC 2.7.8.43). Catalysed by lipid A ethanolaminephosphotransferase: HIV01_003290.
- 3-Deoxy-D-manno-octulosonyl-lipid IV(A) => 4-O-Phospho-alpha-Kdo-(2->6)-lipid IVA. 3-Deoxy-D-manno-octulosonyl-lipid IV(A) + ATP <=> 4-O-Phospho-alpha-Kdo-(2->6)-lipid IVA + ADP (R09767, EC 2.7.1.166). Catalysed by 3-deoxy-D-manno-octulosonic acid kinase: HIV01_001860.
- KDO2-lipid A => KDO2-lipid A 1-(2-aminoethyl diphosphate). Phosphatidylethanolamine + KDO2-lipid A <=> Diacylglycerol + KDO2-lipid A 1-(2-aminoethyl diphosphate) (R11555, EC 2.7.8.43). Catalysed by lipid A ethanolaminephosphotransferase: HIV01_003290.
- KDO2-lipid A 1-(2-aminoethyl diphosphate) => KDO2-lipid A 1,4'-bis(2-aminoethyl diphosphate). Phosphatidylethanolamine + KDO2-lipid A 1-(2-aminoethyl diphosphate) <=> Diacylglycerol + KDO2-lipid A 1,4'-bis(2-aminoethyl diphosphate) (R11557, EC 2.7.8.43). Catalysed by lipid A ethanolaminephosphotransferase: HIV01_003290.
- KDO2-lipid A => (S)-2-Hydroxymyristate-modified lipid A. KDO2-lipid A + 2-Oxoglutarate + Oxygen <=> (S)-2-Hydroxymyristate-modified lipid A + Succinate + CO2 (R12210, EC 1.14.11.-). Catalysed by beta-hydroxylase: lpxO (HIV01_010065).
- Octadecanoyl-[acyl-carrier protein] + H. pylori KDO2-lipid IVA <=> Stearoyl-KDO2-lipid IVA + Acyl-carrier protein (R12193, EC 2.3.1.-). Catalysed by Kdo2-lipid IVA lauroyltransferase/acyltransferase: HIV01_012415, lpxL.
- 3-Deoxy-D-manno-octulosonyl-lipid IV(A) + CMP-3-deoxy-D-manno-octulosonate <=> Di[3-deoxy-D-manno-octulosonyl]-lipid IV(A) + CMP (R06285, EC 2.4.99.13). Catalysed by 3-deoxy-D-manno-octulosonic-acid transferase: waaA.
